651561.15 (emmamglass/ProbioticsAndWomensHealth): Starch and sucrose metabolism
Organism: Chryseobacterium arthrosphaerae
13 reactions and 24 genes.
The model file names no subsystems; reactions are grouped by the subsystem or pathway that their identifiers have in BiGG, VMH, KEGG or MetaCyc, so a group may be only a fragment of its pathway.
Identifiers like carh:EGY05_17510 are KEGG genes, often of other species, which seem to stand in for this genome's matching genes.

- TRHL + H2O <-> 2 D-Glucose in the cytosol. Alpha,Alpha-Trehalase (Vacuolar) (EC 3.2.1.28), encoded by carh:EGY05_17510.
- D-Glucoside + H2O <-> ROH + D-Glucose in the cytosol. D-Glucoside glucohydrolase (EC 3.2.1.21), encoded by mfol:DXT68_14260 or salh:HMF8227_00894 or carh:EGY05_12375 or lxy:O159_27230 or carh:EGY05_07260 or bis:DXK01_002960 or carh:EGY05_14320.
- CELB + H2O <-> 2 beta-D-Glucose in the cytosol. Cellobiose Glucohydrolase (EC 3.2.1.21), encoded by mfol:DXT68_14260 or salh:HMF8227_00894 or carh:EGY05_12375 or lxy:O159_27230 or carh:EGY05_07260 or bis:DXK01_002960 or carh:EGY05_14320.
- Amylose + Glucose-1-phosphate <-> Starch + Phosphate in the cytosol. 1,4-alpha-D-Glucan:orthophosphate alpha-D-glucosyltransferase (EC 2.4.1.1), encoded by asac:ATHSA_0066 or pfu:PF1108 or carh:EGY05_01955 or carh:EGY05_00195.
- UDPglucuronate <-> UDPgalacturonate in the cytosol. UDP glucuronic epimerase (EC 5.1.3.6), encoded by deo:CAY53_10930 or carh:EGY05_21095.
- ATP + Glucose-1-phosphate -> ADPglucose + PPi in the cytosol. Adenosine Diphosphate Glucose Pyrophosphorylase (EC 2.7.7.27), encoded by carh:EGY05_10440.
- Maltose + H2O <-> 2 ALPHA-D-GLUCOSE in the cytosol. maltose glucohydrolase (EC 3.2.1.20), encoded by hba:Hbal_2466.
- Sucrose + H2O <-> ALPHA-D-GLUCOSE + FRUCTOSE in the cytosol. R06088 (EC 3.2.1.20, 3.2.1.26, 3.2.1.48), encoded by kpj:N559_3834 or chrs:EAG08_00685 or hba:Hbal_2466.
- FRUCTOSE + ATP <-> ADP + H+ + 6-O-phosphonato-beta-D-fructofuranose in the cytosol. Hexokinase (EC 2.7.1.1, 2.7.1.4), encoded by chrs:EAG08_00680 or carh:EGY05_11760 or carh:EGY05_03855.
- UDP-glucose + 6-O-phosphonato-beta-D-fructofuranose <-> 6-Phosphosucrose + UDP in the cytosol. Udp-Glucose:D-Fructose-6-Phosphate 2-Alpha-D-Glucosyltransferase (EC 2.4.1.14), encoded by hmar:HVMH_0656.
- H2O + 6-Phosphosucrose <-> D-glucose-6-phosphate + D-Fructose in the cytosol. Beta-Fructofuranosidase (EC 3.2.1.26), encoded by kpj:N559_3834 or chrs:EAG08_00685.
- H2O + 6-Phosphosucrose -> Phosphate + Sucrose in the cytosol. Sucrose-Phosphatase (EC 3.1.3.24), encoded by slr:L21SP2_2635.
- beta-D-Glucose 1-phosphate <-> beta-D-Glucose 6-phosphate in the cytosol. beta-D-Glucose 1-phosphate 1,6-phosphomutase (EC 5.4.2.6), encoded by carh:EGY05_16190.